Organism: Spirodela polyrhiza
Source: MapMan bin assignment (PLAZA 5.0)

E4 multiubiquitination enzyme (1):
Spipo9G0018400

Adaptor (1):
Spipo2G0114000

Deubiquinating protease (1):
Spipo9G0056100

Deglycosylating peptide:N-glycanase (1):
Spipo14G0050100

MapMan bin: Protein homeostasis > ubiquitin-proteasome system > membrane-associated protein degradation > ER-associated protein degradation (ERAD) > substrate processing
Identifier: 19.2.4.2.3
Parent bin: Protein homeostasis > ubiquitin-proteasome system > membrane-associated protein degradation > ER-associated protein degradation (ERAD)
Child terms with annotated genes: Protein homeostasis > ubiquitin-proteasome system > membrane-associated protein degradation > ER-associated protein degradation (ERAD) > substrate processing > E4 multiubiquitination enzyme (UFD2) (1); Protein homeostasis > ubiquitin-proteasome system > membrane-associated protein degradation > ER-associated protein degradation (ERAD) > substrate processing > ubiquitin-binding adaptor (UFD3) (1); Protein homeostasis > ubiquitin-proteasome system > membrane-associated protein degradation > ER-associated protein degradation (ERAD) > substrate processing > deubiquinating protease (OTU1) (1); Protein homeostasis > ubiquitin-proteasome system > membrane-associated protein degradation > ER-associated protein degradation (ERAD) > substrate processing > deglycosylating peptide:N-glycanase (PNG1) (1)
